phosphatidate metabolism, as a signaling molecule

Organism: Catharanthus roseus
Source: CroseusCyc enzyme list, placed on PMN pathways by enzyme name (computationally predicted pathway/genome database)

Identifier: PWY-7039
Synonyms: PA metabolism
Pathway class: Phospholipid Biosynthesis
Evidence in the reference record: computational

Summary (from the reference record of this pathway):
Phosphatidate (PA) is an intermediate in structural lipid biosynthesis (see phospholipid biosynthesis II and triacylglycerol biosynthesis). PA has also emerged as an important second messenger in plants as it was known for animals. In plants, PA is rapidly and transiently generated in response to a number of biotic (pathogens) and abiotic (such as cold and salt stress) stimulates (reviewed in [PMID 16023886]). Using a so-called differential labeling method, it was shown that there are two pathways, the phospholipase C and diacylglycerol kinase pathway (PLC pathway), and the phospholipase D pathway (PLD pathway), that generate PA as a signaling molecule in response to environmental signals (reviewed in [PMID 19394438]). In the PLC pathway, phosphatidylinositol-4,5-bisphosphate, derived from phosphatidylinositol, is converted to diacylglycerol which is rapidly phosphorylated to PA. In the PLD pathway, PA is directly formed from structural lipid phosphatidylcholine. The two pathways are differentially activated in response to different stimulates [PMID 16023886]. Once formed, PA can be further converted to diacylglycerol pyrophosphate (DGPP) by PA kinase (reviewed in [PMID 16469533]). This is a possible mechanism in PA attenuation. Interestingly, mammals do not seem to have PA kinase activity.

Steps:
1. a 1,2-diacyl-sn-glycerol 3-diphosphate + H2O => a phosphatidate + phosphate + H+ (EC 3.6.1.75; RXN-11277)
   enzyme: diacylglycerol pyrophosphate phosphatase, encoded by CRO_102902, CRO_114863
   follows step 5
2. a 1-phosphatidyl-1D-myo-inositol 4,5-bisphosphate + H2O => a 1,2-diacyl-sn-glycerol + D-myo-inositol (1,4,5)-trisphosphate + H+ (EC 3.1.4.11; 3.1.4.11-RXN)
   enzyme: 1-phosphatidylinositol-4,5-bisphosphate phosphodiesterase, encoded by CRO_140578, CRO_113540, CRO_131784
3. ATP + a 1,2-diacyl-sn-glycerol => H+ + a phosphatidate + ADP (EC 2.7.1.107; DIACYLGLYKIN-RXN)
   enzyme: diacylglycerol kinase, encoded by CRO_130744, CRO_118245, CRO_107221, CRO_110538, CRO_136323
4. a phosphatidylcholine + H2O => a phosphatidate + choline + H+ (EC 3.1.4.4; PHOSCHOL-RXN)
   enzyme: phosphatidylcholine cholineesterase, encoded by CRO_137982, CRO_127431, CRO_103668, CRO_132037, CRO_121167, CRO_116690, CRO_112577, CRO_109051, CRO_133806, CRO_109212, CRO_128819, CRO_127368
5. a phosphatidate + ATP <=> a 1,2-diacyl-sn-glycerol 3-diphosphate + ADP (EC 2.7.4; RXN-13336)
   no enzyme is linked to this step in the database
   follows step 1, 3

Genes (22): CRO_102902, CRO_114863, CRO_140578, CRO_113540, CRO_131784, CRO_130744, CRO_118245, CRO_107221, CRO_110538, CRO_136323, CRO_137982, CRO_127431, CRO_103668, CRO_132037, CRO_121167, CRO_116690, CRO_112577, CRO_109051, CRO_133806, CRO_109212, CRO_128819, CRO_127368
